One subsystem of Path2Models BMID000000141780, a genome-scale metabolic model of Botryotinia fuckeliana (strain B05.10): 12 reactions and 13 genes.
The model assigns no subsystems; reactions are grouped by the KEGG pathway of their KEGG reaction, so a group may be only a fragment of its pathway. Arrows are two-way because the pipeline did not curate directions.

- H(+) + NADPH + O-alkylglycerone phosphate <=> NADP(+) + 1-alkyl-sn-glycerol 3-phosphate in the intracellular. R04360 (EC 1.1.1.101), encoded by BCIN_01g04300 [BC1G_12236]. KEGG R04360.
- H(+) + 1-alkyl-sn-glycero-3-phosphocholine + acetate <=> 1-alkyl-2-acetyl-sn-glycero-3-phosphocholine + H2O in the intracellular. 1-Alkyl-2-acetyl-sn-glycero-3-phosphocholine acetohydrolase (EC 3.1.1.47), encoded by BCIN_02g00780 [BC1G_05585] or BCIN_05g04540 [BC1G_13017] or BCIN_05g02160 [BC1G_13112] or Bcale1 [BC1G_00685]. KEGG R04452.
- 1-alkyl-sn-glycero-3-phosphocholine + acetyl-CoA(4-) <=> CoA + 1-alkyl-2-acetyl-sn-glycero-3-phosphocholine in the intracellular. Acetyl-CoA:1-alkyl-sn-glycero-3-phosphocholine 2-O-acetyltransferase (EC 2.3.1.67), encoded by Bcale1 [BC1G_00685] or BCIN_02g00780 [BC1G_05585] or BCIN_05g04540 [BC1G_13017] or BCIN_05g02160 [BC1G_13112]. KEGG R03437.
- 1-alkyl-sn-glycero-3-phosphocholine + fatty acid anion <=> 2-acyl-1-alkyl-sn-glycero-3-phosphocholine + H2O in the intracellular. Plasmanylcholine 2-acylhydrolase (EC 3.1.1.4), encoded by BCIN_01g08360 [BC1G_00078] or BCIN_03g07890 [BC1G_14519]. KEGG R07387.
- 1-alkyl-sn-glycero-3-phosphocholine + acyl-CoA <=> CoA + 2-acyl-1-alkyl-sn-glycero-3-phosphocholine in the intracellular. Acyl-CoA:1-alkyl-sn-glycero-3-phosphocholine O-acyltransferase (EC 2.3.1.23, 2.3.1.63), encoded by BCIN_01g08360 [BC1G_00078] or BCIN_03g07890 [BC1G_14519]. KEGG R03438.
- H2O + 2-Acyl-1-alkyl-sn-glycero-3-phosphate <=> 2 H(+) + phosphate + 1-alkyl-2-acyl-sn-glycerol in the intracellular. 1-Alkyl-2-acyl-sn-glycero-3-phosphate phosphohydrolase (EC 3.1.3.4), encoded by Bcpah1 [BC1G_13009]. KEGG R04162.
- CDP-ethanolamine(1-) + 1-alkyl-2-acyl-sn-glycerol <=> CMP + 1-alkyl-2-acyl-sn-glycero-3-phosphoethanolamine in the intracellular. CDPethanolamine:1-alkyl-2-acylglycerol ethanolaminephosphotransferase (EC 2.7.8.1), encoded by BCIN_06g02130 [BC1G_01233] or BCIN_05g07340 [BC1G_11034]. KEGG R06364.
- 1-(alk-1-enyl)-sn-glycero-3-phosphoethanolamine + fatty acid anion <=> 1-(alk-1-enyl)-2-acyl-sn-glycero-3-phosphoethanolamine + H2O in the intracellular. Plasmenylethanolamine 2-acylhydrolase (EC 3.1.1.4), encoded by BCIN_01g08360 [BC1G_00078] or BCIN_03g07890 [BC1G_14519]. KEGG R07379.
- H(+) + 1-(alk-1-enyl)-2-acyl-sn-glycero-3-phosphoethanolamine + CMP <=> 1-O-(alk-1-enyl)-2-O-acylglycerol + CDP-ethanolamine(1-) in the intracellular. R07384 (EC 2.7.8.1), encoded by BCIN_06g02130 [BC1G_01233] or BCIN_05g07340 [BC1G_11034] or BCIN_03g05600 [BC1G_00879]. KEGG R07384.
- H(+) + phosphoethanolamine + 1-O-(alk-1-enyl)-2-O-acylglycerol <=> 1-(alk-1-enyl)-2-acyl-sn-glycero-3-phosphoethanolamine + H2O in the intracellular. Plasmenylethanolamine ethanolamine phosphohydrolase (EC 3.1.4.3), encoded by BCIN_03g05600 [BC1G_00879] or BCIN_06g02130 [BC1G_01233] or BCIN_05g07340 [BC1G_11034]. KEGG R07381.
- H(+) + 1-(alk-1-enyl)-2-acyl-sn-glycero-3-phosphoethanolamine + H2O <=> ethanolamine + 2-Acyl-1-(1-alkenyl)-sn-glycero-3-phosphate in the intracellular. R07385 (EC 3.1.4.4), encoded by BCIN_02g01720 [BC1G_02581] or BCIN_09g01240 [BC1G_13629]. KEGG R07385.
- CoA + 1-(alk-1-enyl)-2-acyl-sn-glycero-3-phosphoethanolamine <=> acyl-CoA + 1-(alk-1-enyl)-sn-glycero-3-phosphoethanolamine in the intracellular. Acyl-CoA:1-alkenylglycerophosphoethanolamine O-acyltransferase (EC 2.3.1.121), encoded by BCIN_01g08360 [BC1G_00078] or BCIN_03g07890 [BC1G_14519]. KEGG R04413.

Genes: BCIN_01g04300, BCIN_06g02130, BCIN_05g07340, BCIN_02g00780, BCIN_05g04540, BCIN_05g02160, Bcale1, BCIN_01g08360, BCIN_03g07890, BCIN_03g05600, BCIN_02g01720, BCIN_09g01240, Bcpah1

Subsystem: Ether lipid metabolism